Organism: Flavobacterium agri. Proteins placed by automatic annotation (unreviewed entries).

Sub-pathway: pyridoxine 5'-phosphate from D-erythrose 4-phosphate
Step 3 of 5: phosphoserine transaminase (EC 2.6.1.52). Genes: serC (HZF10_00435, A0A7Y8XYT5)
  4-(phosphooxy)-L-threonine + 2-oxoglutarate = (R)-3-hydroxy-2-oxo-4-phosphooxybutanoate + L-glutamate [RHEA:16573]
  O-phospho-L-serine + 2-oxoglutarate = 3-phosphooxypyruvate + L-glutamate [RHEA:14329]
Step 5 of 5: pyridoxine 5'-phosphate synthase (EC 2.6.99.2). Genes: pdxJ (HZF10_12075, A0A7Y8Y312)
  3-amino-2-oxopropyl phosphate + 1-deoxy-D-xylulose 5-phosphate = pyridoxine 5'-phosphate + phosphate + 2 H2O + H(+) [RHEA:15265]

Pathway: pyridoxine 5'-phosphate biosynthesis (cofactor biosynthesis) in Flavobacterium agri.
